L-proline biosynthesis I

Organism: Pseudomonas fluorescens SBW25
Source: PFLU216595Cyc 22.5 (computationally predicted pathway/genome database)

Identifier: PROSYN-PWY
Pathway class: L-proline Biosynthesis
Linked pathways: L-glutamate -> L-glutamate Biosynthesis
Evidence: computational

Steps:
1. L-glutamate + ATP => γ-L-glutamyl 5-phosphate + ADP (EC 2.7.2.11; GLUTKIN-RXN)
   enzyme: glutamate 5-kinase, encoded by PFLU_RS25360
2. γ-L-glutamyl 5-phosphate + NADPH + H+ => L-glutamate-5-semialdehyde + phosphate + NADP+ (EC 1.2.1.41; GLUTSEMIALDEHYDROG-RXN)
   enzyme: gamma-glutamyl-phosphate reductase, encoded by PFLU_RS26675
3. L-glutamate-5-semialdehyde <=> H+ + H2O + (S)-1-pyrroline-5-carboxylate (SPONTPRO-RXN; spontaneous)
   part of the overall reaction (S)-1-pyrroline-5-carboxylate + NAD+ + 2 H2O => H+ + L-glutamate + NADH
   enzyme: trifunctional transcriptional regulator/proline dehydrogenase/L-glutamate gamma-semialdehyde dehydrogenase, encoded by putA (PFLU_RS02230)
4. (S)-1-pyrroline-5-carboxylate + NAD(P)H + 2 H+ => L-proline + NAD(P)+ (EC 1.5.1.2; PYRROLINECARBREDUCT-RXN)
   enzyme: pyrroline-5-carboxylate reductase, encoded by PFLU_RS28375

Genes (4): PFLU_RS25360, PFLU_RS26675, putA, PFLU_RS28375
